Glyoxylate and dicarboxylate metabolism - Streptomyces laculatispora
KEGG pathway slai00630
Organism: Streptomyces laculatispora (Prokaryotes > Bacteria > Actinomycetota > Streptomyces)
Projected from a reference pathway through KEGG orthologs, so not all of it need apply to this organism.
Only part of this genome's gene assignments is listed here.
Class: Metabolism > Carbohydrate metabolism

[Glyoxylate cycle (module M00012, partly present)]
Step 1: Acetyl-CoA + Oxaloacetate <=> Citrate. Citrate + CoA <=> Acetyl-CoA + H2O + Oxaloacetate (R00351, EC 2.3.3.1). Catalysed by citrate synthase: P8A22_09395.
Step 2: Citrate <=> cis-Aconitate. Citrate <=> cis-Aconitate + H2O (R01325, EC 4.2.1.3). Catalysed by aconitate hydratase A / 2-methylisocitrate dehydratase: acnA (P8A22_08010).
Step 3: cis-Aconitate <=> Isocitrate. Isocitrate <=> cis-Aconitate + H2O (R01900, EC 4.2.1.3). Catalysed by aconitate hydratase A / 2-methylisocitrate dehydratase: acnA.
Step 4: Isocitrate => Glyoxylate. Reaction R00479.
Step 5: Acetyl-CoA + Glyoxylate <=> (S)-Malate. (S)-Malate + CoA <=> Acetyl-CoA + H2O + Glyoxylate (R00472, EC 2.3.3.9). Catalysed by malate synthase: aceB (P8A22_06560).
Step 6: (S)-Malate <=> Oxaloacetate. (S)-Malate + NAD+ <=> Oxaloacetate + NADH + H+ (R00342, EC 1.1.1.37). Catalysed by malate dehydrogenase: P8A22_14930.

[Propanoyl-CoA metabolism, propanoyl-CoA => succinyl-CoA (module M00741, partly present)]
Step 1: Propanoyl-CoA => (S)-Methylmalonyl-CoA. ATP + Propanoyl-CoA + HCO3- <=> ADP + Orthophosphate + (S)-Methylmalonyl-CoA (R01859, EC 6.4.1.3). Catalysed by propionyl-CoA/long-chain acyl-CoA carboxylase carboxyl transferase subunit: P8A22_14270; acyl-CoA carboxylase epsilon subunit: P8A22_14275.
Step 2: (S)-Methylmalonyl-CoA => (R)-Methylmalonyl-CoA. (R)-Methylmalonyl-CoA <=> (S)-Methylmalonyl-CoA (R02765, EC 5.1.99.1). Catalysed by methylmalonyl-CoA/ethylmalonyl-CoA epimerase: mce (P8A22_11810).
Step 3: (R)-Methylmalonyl-CoA <=> Succinyl-CoA (R00833, EC 5.4.99.2). Catalysed by methylmalonyl-CoA mutase: scpA (P8A22_36200), mutA (P8A22_36205).

[Further reactions]
- Acetyl-CoA => Acetoacetyl-CoA. 2 Acetyl-CoA <=> CoA + Acetoacetyl-CoA (R00238, EC 2.3.1.9). Catalysed by acetyl-CoA C-acetyltransferase: P8A22_04280, P8A22_07185, P8A22_11805, P8A22_22600, P8A22_23795, P8A22_27450, P8A22_33555, P8A22_36865.
- (2S)-Ethylmalonyl-CoA <=> (2R)-Ethylmalonyl-CoA (R09979, EC 5.1.99.1). Catalysed by methylmalonyl-CoA/ethylmalonyl-CoA epimerase: mce.
- Glycine => L-Serine. 5,10-Methylenetetrahydrofolate + Glycine + H2O <=> Tetrahydrofolate + L-Serine (R00945, EC 2.1.2.1). Catalysed by glycine hydroxymethyltransferase: glyA (P8A22_11260), glyA (P8A22_11975).
- Glycine => Ammonia. Glycine + Tetrahydrofolate + NAD+ <=> 5,10-Methylenetetrahydrofolate + Ammonia + CO2 + NADH + H+ (R01221, EC 1.4.1.27). Catalysed by glycine cleavage system P protein (glycine dehydrogenase): gcvP (P8A22_33210); dihydrolipoyl dehydrogenase: lpdA (P8A22_28335); glycine cleavage system T protein (aminomethyltransferase): gcvT (P8A22_11250); glycine cleavage system H protein: gcvH (P8A22_11255).
- Glyoxylate => 2-Hydroxy-3-oxopropanoate. 2 Glyoxylate <=> 2-Hydroxy-3-oxopropanoate + CO2 (R00013, EC 4.1.1.47). Catalysed by tartronate-semialdehyde synthase: gcl (P8A22_06705).
- 2-Oxoglutarate + Glyoxylate => 2-Hydroxy-3-oxoadipate. 2-Hydroxy-3-oxoadipate + CO2 <=> 2-Oxoglutarate + Glyoxylate (R00474, EC 2.2.1.5). Catalysed by multifunctional 2-oxoglutarate metabolism enzyme: P8A22_12285.
- L-Glutamate => L-Glutamine. ATP + L-Glutamate + Ammonia <=> ADP + Orthophosphate + L-Glutamine (R00253, EC 6.3.1.2). Catalysed by glutamine synthetase: glnA (P8A22_28055), glnII (P8A22_28205), glnA (P8A22_28250), P8A22_31850.
- Hydroxypyruvate <=> 2-Hydroxy-3-oxopropanoate (R01394, EC 5.3.1.22). Catalysed by hydroxypyruvate isomerase: P8A22_06690.
- N-Formylderivatives => Formate. 10-Formyltetrahydrofolate + H2O <=> Formate + Tetrahydrofolate (R00944, EC 3.5.1.10). Catalysed by formyltetrahydrofolate deformylase: purU (P8A22_16630).

[Modules complete in this genome]
- Glycine cleavage system (M00621)
